EMBL GEMs Cribrihabitans marinus DSM 29340: Amino Acid Metabolism
Organism: Cribrihabitans marinus DSM 29340
4 reactions and 5 genes.
The model file names no subsystems; reactions are grouped by the subsystem or pathway that their identifiers have in BiGG, VMH, KEGG or MetaCyc, so a group may be only a fragment of its pathway.

1. L-alanine dehydrogenase, EC 1.4.1.1
   L-Alanine + H2O + NAD+ => H+ + NADH + Ammonium + Pyruvate  (cytosol)
   Genes: WP_092368945.1

2. Carboxyspermidine dehydrogenase, EC 1.5.1.43
   L-Aspartate 4-semialdehyde + H+ + NADPH + Putrescine => H2O + NADP+ + Carboxyspermidine  (cytosol)
   Genes: WP_092369167.1

3. Carboxynorspermidine decarboxylase, EC 4.1.1.96
   H+ + Carboxyspermidine => CO2 + Spermidine  (cytosol)
   Genes: WP_092369164.1

4. Ornithine transacetylase, EC 2.3.1.35
   N2-Acetyl-L-ornithine + L-Glutamate <=> N-Acetyl-L-glutamate + Ornithine  (cytosol)
   Genes: WP_092361734.1 or WP_092365174.1